Organism: Sinocyclocheilus anshuiensis. Proteins placed by automatic annotation (unreviewed entries).

Member: cholesterol 7-desaturase (EC 1.14.19.21). Genes: zgc:92275 (A0A671QSN6)
  cholesterol + NADPH + O2 + H(+) = 7-dehydrocholesterol + NADP(+) + 2 H2O [RHEA:45024]
  cholesterol + NADH + O2 + H(+) = 7-dehydrocholesterol + NAD(+) + 2 H2O [RHEA:51644]
Member: cholesterol 7-desaturase (EC 1.14.19.21). Genes: LOC107665231 (A0A671MH91)
  cholesterol + NADH + O2 + H(+) = 7-dehydrocholesterol + NAD(+) + 2 H2O [RHEA:51644]
  cholesterol + NADPH + O2 + H(+) = 7-dehydrocholesterol + NADP(+) + 2 H2O [RHEA:45024]

Pathway: dafachronic acid biosynthesis (steroid hormone biosynthesis) in Sinocyclocheilus anshuiensis.
